L-lysine biosynthesis via DAP pathway in Nitratiruptor tergarcus DSM 16512

Class: Amino-acid biosynthesis. Proteins placed by automatic annotation (unreviewed entries).

Sub-pathway: (S)-tetrahydrodipicolinate from L-aspartate
Step 1 of 4: aspartate kinase (EC 2.7.2.4). Genes: SAMN05660197_1210 (A0A1W1WUJ0)
  L-aspartate + ATP = 4-phospho-L-aspartate + ADP [RHEA:23776]
Step 2 of 4: aspartate-semialdehyde dehydrogenase (EC 1.2.1.11). Genes: asd (SAMN05660197_0933, A0A1W1WS32)
  L-aspartate 4-semialdehyde + phosphate + NADP(+) = 4-phospho-L-aspartate + NADPH + H(+) [RHEA:24284]
Step 3 of 4: 4-hydroxy-tetrahydrodipicolinate synthase (EC 4.3.3.7). Genes: dapA (SAMN05660197_1713, A0A1W1WUA1)
  L-aspartate 4-semialdehyde + pyruvate = (2S,4S)-4-hydroxy-2,3,4,5-tetrahydrodipicolinate + H2O + H(+) [RHEA:34171]
Step 4 of 4: 4-hydroxy-tetrahydrodipicolinate reductase (EC 1.17.1.8). Genes: dapB (SAMN05660197_0105, A0A1W1WQ38)
  (S)-2,3,4,5-tetrahydrodipicolinate + NAD(+) + H2O = (2S,4S)-4-hydroxy-2,3,4,5-tetrahydrodipicolinate + NADH + H(+) [RHEA:35323]
  (S)-2,3,4,5-tetrahydrodipicolinate + NADP(+) + H2O = (2S,4S)-4-hydroxy-2,3,4,5-tetrahydrodipicolinate + NADPH + H(+) [RHEA:35331]

Sub-pathway: LL-2,6-diaminopimelate from (S)-tetrahydrodipicolinate (succinylase route)
Step 3 of 3: succinyl-diaminopimelate desuccinylase (EC 3.5.1.18). Genes: SAMN05660197_1781 (A0A1W1WUR7)
  N-succinyl-(2S,6S)-2,6-diaminopimelate + H2O = (2S,6S)-2,6-diaminopimelate + succinate [RHEA:22608]

Sub-pathway: DL-2,6-diaminopimelate from LL-2,6-diaminopimelate
Step 1 of 1: diaminopimelate epimerase (EC 5.1.1.7). Genes: dapF (SAMN05660197_0520, A0A1W1WR18)
  (2S,6S)-2,6-diaminopimelate = meso-2,6-diaminopimelate [RHEA:15393]

Sub-pathway: L-lysine from DL-2,6-diaminopimelate
Step 1 of 1: diaminopimelate decarboxylase (EC 4.1.1.20). Genes: lysA (SAMN05660197_0857, A0A1W1WRW9)
  meso-2,6-diaminopimelate + H(+) = L-lysine + CO2 [RHEA:15101]

Not placed at a step:
Other members. Genes: SAMN05660197_0246 (A0A1W1WQB3)
